Organism: Pseudoalteromonas ruthenica. Proteins placed by automatic annotation (unreviewed entries).

Sub-pathway: N-formimidoyl-L-glutamate from L-histidine
Step 1 of 3: histidine ammonia-lyase (EC 4.3.1.3). Genes: hutH (TW72_13830, A0A0F4PLK7)
  L-histidine = trans-urocanate + NH4(+) [RHEA:21232]
Step 2 of 3: urocanate hydratase (EC 4.2.1.49). Genes: hutU (TW72_13825, A0A0F4PHW7)
  4-imidazolone-5-propanoate = trans-urocanate + H2O [RHEA:13101]
Step 3 of 3: imidazolonepropionase (EC 3.5.2.7). Genes: hutI (TW72_13815, A0A0F4PTH5)
  4-imidazolone-5-propanoate + H2O = N-formimidoyl-L-glutamate [RHEA:23660]

Pathway: L-histidine degradation into L-glutamate (amino-acid degradation) in Pseudoalteromonas ruthenica.
